Pathway: Shigellosis - Edwardsiella piscicida EIB202
KEGG pathway etr05131
Organism: Edwardsiella piscicida EIB202 (Prokaryotes > Bacteria > Enterobacteria > Edwardsiella)
The steps and any description are KEGG's general ones. This genome's genes are matched to them by orthology.
Class: Human Diseases > Infectious disease: bacterial

Shigellosis, or bacillary dysentery, is an intestinal infection caused by Shigella, a genus of enterobacteria. Shigella are potential food-borne pathogens that are capable of colonizing the intestinal epithelium by exploiting epithelial-cell functions and circumventing the host innate immune response. During basolateral entry into the host-cell cytoplasm, Shigella deliver a subset of effectors into the host cells through the type III secretion system. The effectors induce membrane ruffling through the stimulation of the Rac1-WAVE-Arp2/3 pathway, enabling bacterial entry into the epithelial cells. During multiplication within the cells, Shigella secrete another subset of effectors. VirG induces actin polymerization at one pole of the bacteria, allowing the bacteria to spread intracellularly and to infect adjacent cells. OspF, OspG and IpaH(9.8) downregulate the production of proinflammatory cytokines such as IL-8, helping bacteria circumvent the innate immune response.

Genes
- ETAE_2128: flagellin domain protein [K02406]
- ETAE_2130: putative flagellin associated protein [K02406]
- esaG (ETAE_0860): putative type III secretion system needle protein [K03221]
- ETAE_1030: type 1 fimbrial protein [K07345]
- ETAE_1757: phosphothreonine lyase [K13450; EC 4.2.3.-]
